Arginine and proline metabolism - Streptomyces bingchenggensis
KEGG pathway sbh00330
Organism: Streptomyces bingchenggensis (Prokaryotes > Bacteria > Actinomycetota > Streptomyces)
Projected from a reference pathway through KEGG orthologs, so not all of it need apply to this organism.
Class: Metabolism > Amino acid metabolism

Proline metabolism (module M00972, complete in this genome):
1) L-Ornithine <=> L-Glutamate 5-semialdehyde. L-Ornithine + 2-Oxoglutarate <=> L-Glutamate 5-semialdehyde + L-Glutamate (R00667, EC 2.6.1.13). Catalysed by ornithine--oxo-acid transaminase: SBI_02581, SBI_04733.
2) L-Glutamate 5-semialdehyde <=> (S)-1-Pyrroline-5-carboxylate. L-Glutamate 5-semialdehyde <=> (S)-1-Pyrroline-5-carboxylate + H2O (R03314). Non-enzymatic.
3) (S)-1-Pyrroline-5-carboxylate <=> L-Proline. L-Proline + NAD+ <=> (S)-1-Pyrroline-5-carboxylate + NADH + H+ (R01248, EC 1.5.1.2). Catalysed by pyrroline-5-carboxylate reductase: SBI_05995. Alternatively: L-Proline + NADP+ <=> (S)-1-Pyrroline-5-carboxylate + NADPH + H+ (R01251, EC 1.5.1.2). Catalysed by pyrroline-5-carboxylate reductase: SBI_05995.
4) L-Proline => (S)-1-Pyrroline-5-carboxylate. L-Proline + Quinone <=> (S)-1-Pyrroline-5-carboxylate + Hydroquinone (R01253, EC 1.5.5.2). Catalysed by proline dehydrogenase: SBI_03535, SBI_00188.

Polyamine biosynthesis, arginine => ornithine => putrescine (module M00134, complete in this genome):
1) L-Arginine => L-Ornithine. L-Arginine + H2O <=> L-Ornithine + Urea (R00551, EC 3.5.3.1). Catalysed by arginase: SBI_05957. Alternatively: L-Arginine + 2 H2O <=> L-Ornithine + CO2 + 2 Ammonia (R13308, EC 3.5.3.27). Catalysed by arginine dihydrolase: SBI_07674.
2) L-Ornithine => Putrescine. L-Ornithine <=> Putrescine + CO2 (R00670, EC 4.1.1.17). Catalysed by ornithine decarboxylase: SBI_00774.

Proline biosynthesis, glutamate => proline (module M00015, complete in this genome):
1) L-Glutamate => L-Glutamyl 5-phosphate. ATP + L-Glutamate <=> ADP + L-Glutamyl 5-phosphate (R00239, EC 2.7.2.11). Catalysed by glutamate 5-kinase: SBI_07129.
2) L-Glutamyl 5-phosphate => L-Glutamate 5-semialdehyde. L-Glutamate 5-semialdehyde + Orthophosphate + NADP+ <=> L-Glutamyl 5-phosphate + NADPH + H+ (R03313, EC 1.2.1.41). Catalysed by glutamate-5-semialdehyde dehydrogenase: proA (SBI_07131).
3) L-Glutamate 5-semialdehyde <=> (S)-1-Pyrroline-5-carboxylate. L-Glutamate 5-semialdehyde <=> (S)-1-Pyrroline-5-carboxylate + H2O (R03314). Non-enzymatic.
4) (S)-1-Pyrroline-5-carboxylate <=> L-Proline. Reaction R01251 (SBI_05995), as in step 3 of module M00972.

Further reactions:
* S-Adenosylmethioninamine + Putrescine => Spermidine. S-Adenosylmethioninamine + Putrescine <=> 5'-Methylthioadenosine + Spermidine (R01920, EC 2.5.1.16). Catalysed by spermidine synthase: speE (SBI_05671).
* N4-Acetylaminobutanal => 4-Acetamidobutanoate. N4-Acetylaminobutanal + NAD+ + H2O <=> 4-Acetamidobutanoate + NADH + H+ (R05050, EC 1.2.1.3). Catalysed by aldehyde dehydrogenase (NAD+): SBI_04639, SBI_05901, SBI_07593, SBI_08648.
* L-Arginine <=> Guanidinoacetate. L-Arginine + Glycine <=> L-Ornithine + Guanidinoacetate (R00565, EC 2.1.4.1). Catalysed by glycine amidinotransferase: SBI_09248.
* L-Glutamate 5-semialdehyde => L-Glutamate. L-Glutamate 5-semialdehyde + NADP+ + H2O <=> L-Glutamate + NADPH + H+ (R13148, EC 1.2.1.88). Catalysed by 1-pyrroline-5-carboxylate dehydrogenase: SBI_03534.
* 4-Guanidinobutanamide => 4-Guanidinobutanoate. 4-Guanidinobutanamide + H2O <=> 4-Guanidinobutanoate + Ammonia (R03180, EC 3.5.1.4). Catalysed by amidase: SBI_04247, SBI_00715, SBI_02248, SBI_04686, SBI_04824.
* 4-Aminobutanoate => 4-Guanidinobutanoate. L-Arginine + 4-Aminobutanoate <=> L-Ornithine + 4-Guanidinobutanoate (R01989, EC 2.1.4.1). Catalysed by glycine amidinotransferase: SBI_09248.
* 4-Aminobutyraldehyde => 4-Aminobutanoate. 4-Aminobutyraldehyde + NADP+ + H2O <=> 4-Aminobutanoate + NADPH + H+ (R01986, EC 1.2.1.3). Catalysed by aldehyde dehydrogenase (NAD+): SBI_04639, SBI_05901, SBI_07593, SBI_08648.
* 4-Aminobutyraldehyde => 4-Aminobutanoate. 4-Aminobutyraldehyde + NAD+ + H2O <=> 4-Aminobutanoate + NADH + H+ (R02549, EC 1.2.1.19, 1.2.1.3). Catalysed by aldehyde dehydrogenase (NAD+): SBI_04639, SBI_05901, SBI_07593, SBI_08648; aminobutyraldehyde dehydrogenase: SBI_01548.
* Putrescine => 4-Aminobutyraldehyde. Putrescine + 2-Oxoglutarate <=> 4-Aminobutyraldehyde + L-Glutamate (R01155, EC 2.6.1.82). Catalysed by putrescine aminotransferase: SBI_01944.
* Creatinine <=> Creatine. Creatinine + H2O <=> Creatine (R01884, EC 3.5.2.10). Catalysed by creatinine amidohydrolase: SBI_01427, SBI_01636, SBI_02814.
* Creatinine => N-Methylhydantoin. Creatinine + H2O <=> N-Methylhydantoin + Ammonia (R02922, EC 3.5.4.21). Catalysed by cytosine/creatinine deaminase: SBI_06150.
* L-Glutamate 5-semialdehyde => L-Glutamate. L-Glutamate 5-semialdehyde + NAD+ + H2O <=> L-Glutamate + NADH + H+ (R00245, EC 1.2.1.88). Catalysed by 1-pyrroline-5-carboxylate dehydrogenase: SBI_03534.
* (S)-1-Pyrroline-5-carboxylate => L-Glutamate. (S)-1-Pyrroline-5-carboxylate + NAD+ + 2 H2O <=> L-Glutamate + NADH + H+ (R00707, EC 1.2.1.88). Catalysed by 1-pyrroline-5-carboxylate dehydrogenase: SBI_03534.
* L-1-Pyrroline-3-hydroxy-5-carboxylate => Hydroxyproline. Hydroxyproline + NAD+ <=> L-1-Pyrroline-3-hydroxy-5-carboxylate + NADH + H+ (R03291, EC 1.5.1.2). Catalysed by pyrroline-5-carboxylate reductase: SBI_05995.
* L-1-Pyrroline-3-hydroxy-5-carboxylate => Hydroxyproline. Hydroxyproline + NADP+ <=> L-1-Pyrroline-3-hydroxy-5-carboxylate + NADPH + H+ (R03293, EC 1.5.1.2). Catalysed by pyrroline-5-carboxylate reductase: SBI_05995.
* L-4-Hydroxyglutamate semialdehyde => L-erythro-4-Hydroxyglutamate. L-erythro-4-Hydroxyglutamate + NADH + H+ <=> L-4-Hydroxyglutamate semialdehyde + NAD+ + H2O (R05051, EC 1.2.1.88). Catalysed by 1-pyrroline-5-carboxylate dehydrogenase: SBI_03534.
* L-erythro-4-Hydroxyglutamate => (4R)-4-Hydroxy-2-oxoglutarate. L-erythro-4-Hydroxyglutamate + 2-Oxoglutarate <=> (4R)-4-Hydroxy-2-oxoglutarate + L-Glutamate (R05052, EC 2.6.1.1). Catalysed by aspartate aminotransferase: SBI_00100, aspC1 (SBI_06157).
* L-1-Pyrroline-3-hydroxy-5-carboxylate => L-erythro-4-Hydroxyglutamate. L-1-Pyrroline-3-hydroxy-5-carboxylate + NAD+ + 2 H2O <=> L-erythro-4-Hydroxyglutamate + NADH + H+ (R04444, EC 1.2.1.88). Catalysed by 1-pyrroline-5-carboxylate dehydrogenase: SBI_03534.
* L-1-Pyrroline-3-hydroxy-5-carboxylate => L-erythro-4-Hydroxyglutamate. L-1-Pyrroline-3-hydroxy-5-carboxylate + NADP+ + 2 H2O <=> L-erythro-4-Hydroxyglutamate + NADPH + H+ (R04445, EC 1.2.1.88). Catalysed by 1-pyrroline-5-carboxylate dehydrogenase: SBI_03534.
* L-Proline <=> D-Proline (R01255, EC 5.1.1.4). Catalysed by proline racemase: SBI_03149.
* D-Proline => 1-Pyrroline-2-carboxylate. D-Proline + Oxygen <=> 1-Pyrroline-2-carboxylate + Hydrogen peroxide (R02894, EC 1.4.3.3). Catalysed by D-amino-acid oxidase: SBI_02634.
* Peptide => L-Proline. Peptide + H2O <=> L-Proline + Peptide (R00135, EC 3.4.11.5). Catalysed by proline iminopeptidase: SBI_06638.

Other genes on the map:
* SBI_06930: putative agmatinase [K25365; EC 3.5.3.7, 3.5.3.10]

Modules complete in this genome:
* Polyamine biosynthesis, arginine => ornithine => putrescine (M00134)
* Proline biosynthesis, glutamate => proline (M00015)
* Proline degradation, proline => glutamate (M00970)
* Proline metabolism (M00972)
